L-leucine biosynthesis in Sharpea porci

Class: Amino-acid biosynthesis. Proteins placed by automatic annotation (unreviewed entries).

Sub-pathway: L-leucine from 3-methyl-2-oxobutanoate
Step 1 of 4: 2-isopropylmalate synthase (EC 2.3.3.13). Genes: leuA (FYJ79_06175, A0A844FUY3)
  3-methyl-2-oxobutanoate + acetyl-CoA + H2O = (2S)-2-isopropylmalate + CoA + H(+) [RHEA:21524]
Step 2 of 4: 3-isopropylmalate dehydratase (EC 4.2.1.33). Genes: leuD (FYJ79_06195, A0A844FU09), leuC (FYJ79_06190, A0A844FUR4)
  (2R,3S)-3-isopropylmalate = (2S)-2-isopropylmalate [RHEA:32287]
Step 3 of 4: 3-isopropylmalate dehydrogenase (EC 1.1.1.85). Genes: leuB (FYJ79_06200, A0A844FTZ8)
  (2R,3S)-3-isopropylmalate + NAD(+) = 4-methyl-2-oxopentanoate + CO2 + NADH [RHEA:32271]
Step 4 of 4: branched-chain-amino-acid transaminase (EC 2.6.1.42). Genes: FYJ79_01780 (A0A844FQT4)
  L-valine + 2-oxoglutarate = 3-methyl-2-oxobutanoate + L-glutamate [RHEA:24813]
  L-isoleucine + 2-oxoglutarate = (S)-3-methyl-2-oxopentanoate + L-glutamate [RHEA:24801]
  L-leucine + 2-oxoglutarate = 4-methyl-2-oxopentanoate + L-glutamate [RHEA:18321]
